L-lysine biosynthesis via DAP pathway in Pseudogymnoascus destructans 20631-21

Class: Amino-acid biosynthesis. Proteins placed by automatic annotation (unreviewed entries).

Sub-pathway: (S)-tetrahydrodipicolinate from L-aspartate
Step 2 of 4: aspartate-semialdehyde dehydrogenase (EC 1.2.1.11). Genes: GMDG_01179 (L8FU08)
  L-aspartate 4-semialdehyde + phosphate + NADP(+) = 4-phospho-L-aspartate + NADPH + H(+) [RHEA:24284]
